MapMan bin: Protein modification > phosphorylation > protein kinase (BUD32)
Species: Beta vulgaris subsp. vulgaris
Database: MapMan bin assignment (MapMan store resource 534)
Identifier: 18.4.9
Parent bin: Protein modification > phosphorylation

Genes assigned to this bin (1):
- bv5_119680_zqnu
